A KEGG organism pathway
Organism: Micromonospora sp. HM134 (Prokaryotes > Bacteria > Actinomycetota > Micromonospora)
Projected from a reference pathway through KEGG orthologs, so not all of it need apply to this organism.

Reactions:
- Propenoyl-CoA <=> 3-Hydroxypropionyl-CoA. 3-Hydroxypropionyl-CoA <=> Propenoyl-CoA + H2O (R03045, EC 4.2.1.17). Catalysed by enoyl-CoA hydratase: FJK98_06650.
- 3-Oxopropanoate => Acetyl-CoA. 3-Oxopropanoate + CoA + NAD+ <=> Acetyl-CoA + CO2 + NADH + H+ (R00705, EC 1.2.1.18, 1.2.1.27). Catalysed by malonate-semialdehyde dehydrogenase (acetylating) / methylmalonate-semialdehyde dehydrogenase: FJK98_11730, FJK98_22620.
- 3-Oxopropanoate => Acetyl-CoA. 3-Oxopropanoate + CoA + NADP+ <=> Acetyl-CoA + CO2 + NADPH + H+ (R00706, EC 1.2.1.18). Catalysed by malonate-semialdehyde dehydrogenase (acetylating) / methylmalonate-semialdehyde dehydrogenase: FJK98_11730, FJK98_22620.
- Propanoyl-CoA => (S)-Methylmalonyl-CoA. ATP + Propanoyl-CoA + HCO3- <=> ADP + Orthophosphate + (S)-Methylmalonyl-CoA (R01859, EC 6.4.1.3). Catalysed by acetyl-CoA/propionyl-CoA/long-chain acyl-CoA carboxylase, biotin carboxylase, biotin carboxyl carrier protein: FJK98_04440; propionyl-CoA/long-chain acyl-CoA carboxylase carboxyl transferase subunit: FJK98_04530.
- (S)-Methylmalonyl-CoA <=> (R)-Methylmalonyl-CoA. (R)-Methylmalonyl-CoA <=> (S)-Methylmalonyl-CoA (R02765, EC 5.1.99.1). Catalysed by methylmalonyl-CoA/ethylmalonyl-CoA epimerase: mce (FJK98_26770).
- (R)-Methylmalonyl-CoA <=> Succinyl-CoA (R00833, EC 5.4.99.2). Catalysed by methylmalonyl-CoA mutase, N-terminal domain: FJK98_04355.
- Propanoyl-CoA <=> Propionyladenylate. Propionyladenylate + CoA <=> AMP + Propanoyl-CoA (R00926, EC 6.2.1.1). Catalysed by acetyl-CoA synthetase: acs (FJK98_02020).
- Propionyladenylate <=> Propanoate. ATP + Propanoate <=> Diphosphate + Propionyladenylate (R01354, EC 6.2.1.1). Catalysed by acetyl-CoA synthetase: acs.
- Propanoyl phosphate <=> Propanoyl-CoA. Propanoyl-CoA + Orthophosphate <=> Propanoyl phosphate + CoA (R00921, EC 2.3.1.8). Catalysed by phosphate acetyltransferase: FJK98_27300.
- 2-Oxobutanoate <=> Propanoyl-CoA. 2-Oxobutanoate + CoA <=> Propanoyl-CoA + Formate (R06987, EC 2.3.1.54). Catalysed by formate C-acetyltransferase: pflB (FJK98_11250).
- Thiamin diphosphate + 2-Oxobutanoate => 2-(alpha-Hydroxypropyl)thiamine diphosphate. 2-Oxobutanoate + Thiamin diphosphate <=> 2-(alpha-Hydroxypropyl)thiamine diphosphate + CO2 (R10996, EC 1.2.4.4). Catalysed by 2-oxoisovalerate dehydrogenase E1 component subunit alpha: pdhA (FJK98_16580), pdhA (FJK98_00625); 2-oxoisovalerate dehydrogenase E1 component subunit beta: FJK98_16585, FJK98_00620.
- 2-(alpha-Hydroxypropyl)thiamine diphosphate + Enzyme N6-(lipoyl)lysine <=> Enzyme N6-(S-propyldihydrolipoyl)lysine + Thiamin diphosphate (R10997, EC 1.2.4.4). Catalysed by 2-oxoisovalerate dehydrogenase E1 component subunit alpha: pdhA; 2-oxoisovalerate dehydrogenase E1 component subunit beta: FJK98_16585, FJK98_00620.
- Enzyme N6-(S-propyldihydrolipoyl)lysine => Enzyme N6-(dihydrolipoyl)lysine + Propanoyl-CoA. Propanoyl-CoA + Enzyme N6-(dihydrolipoyl)lysine <=> CoA + Enzyme N6-(S-propyldihydrolipoyl)lysine (R10998, EC 2.3.1.168). Catalysed by 2-oxoisovalerate dehydrogenase E2 component (dihydrolipoyl transacylase): FJK98_16590, FJK98_00615.
- Enzyme N6-(dihydrolipoyl)lysine => Enzyme N6-(lipoyl)lysine. Enzyme N6-(dihydrolipoyl)lysine + NAD+ <=> Enzyme N6-(lipoyl)lysine + NADH + H+ (R07618, EC 1.8.1.4). Catalysed by dihydrolipoyl dehydrogenase: lpdA (FJK98_24375).
- Propanoate <=> Propanoyl phosphate. ATP + Propanoate <=> ADP + Propanoyl phosphate (R01353, EC 2.7.2.1). Catalysed by acetate kinase: FJK98_27305.
- beta-Alanine <=> 3-Oxopropanoate. beta-Alanine + 2-Oxoglutarate <=> 3-Oxopropanoate + L-Glutamate (R00908, EC 2.6.1.19). Catalysed by 4-aminobutyrate aminotransferase: FJK98_22625; 4-aminobutyrate aminotransferase / (S)-3-amino-2-methylpropionate transaminase / 5-aminovalerate transaminase: gabT (FJK98_05160).
- Acetyl-CoA => Malonyl-CoA. ATP + Acetyl-CoA + HCO3- <=> ADP + Orthophosphate + Malonyl-CoA (R00742, EC 6.4.1.2). Catalysed by acetyl-CoA carboxylase, biotin carboxylase subunit: FJK98_00255; acetyl-CoA carboxylase biotin carboxyl carrier protein: FJK98_27435; acetyl-CoA/propionyl-CoA/long-chain acyl-CoA carboxylase, biotin carboxylase, biotin carboxyl carrier protein: FJK98_04440.
- (S)-Methylmalonate semialdehyde => Propanoyl-CoA. (S)-Methylmalonate semialdehyde + CoA + NAD+ <=> Propanoyl-CoA + CO2 + NADH + H+ (R00935, EC 1.2.1.27). Catalysed by malonate-semialdehyde dehydrogenase (acetylating) / methylmalonate-semialdehyde dehydrogenase: FJK98_11730, FJK98_22620.
- Succinate <=> Succinyl-CoA. ATP + Succinate + CoA <=> ADP + Orthophosphate + Succinyl-CoA (R00405, EC 6.2.1.5). Catalysed by succinyl-CoA synthetase alpha subunit: sucD (FJK98_28265); succinyl-CoA synthetase beta subunit: sucC (FJK98_28270).

Compounds on the reference map, across all species:
Acetyl-CoA; Succinate; Thiamin diphosphate; Malonyl-CoA; Succinyl-CoA; beta-Alanine; Propanoyl-CoA; 2-Oxobutanoate; Glycerone phosphate; Propanoate; (S)-Lactate; 3-Oxopropanoate; (S)-Lactaldehyde; Propanal; Acrylic acid; Methylglyoxal; Propane-1,2-diol; (S)-Methylmalonyl-CoA; Propynoate; Lactoyl-CoA; Propenoyl-CoA; 3-Hydroxypropanoate; (R)-Methylmalonyl-CoA; Methylmalonate; 2-Methylcitrate; beta-Alanyl-CoA; Propanoyl phosphate; (Z)-But-2-ene-1,2,3-tricarboxylate; (2S,3R)-3-Hydroxybutane-1,2,3-tricarboxylate; Hydroxyacetone; 3-Hydroxypropionyl-CoA; Propane-1-ol; Propionyladenylate; 2-Hydroxybutanoic acid; 3-Oxopropionyl-CoA; (S)-Methylmalonate semialdehyde; Enzyme N6-(lipoyl)lysine; Enzyme N6-(dihydrolipoyl)lysine; 2-(alpha-Hydroxypropyl)thiamine diphosphate; Enzyme N6-(S-propyldihydrolipoyl)lysine; 2-Methyl-trans-aconitate

Name of this pathway: Propanoate metabolism - Micromonospora sp. HM134
KEGG pathway mich00640
Class: Metabolism > Carbohydrate metabolism

Related pathways:
- Glycolysis / Gluconeogenesis; Citrate cycle (TCA cycle); Glycine, serine and threonine metabolism; Cysteine and methionine metabolism; Valine, leucine and isoleucine degradation; beta-Alanine metabolism; Pyruvate metabolism; C5-Branched dibasic acid metabolism; Pantothenate and CoA biosynthesis
